Organism: Fervidobacterium gondwanense DSM 13020. Proteins placed by automatic annotation (unreviewed entries).

Sub-pathway: AMP from ADP
Step 1 of 1: adenylate kinase (EC 2.7.4.3). Genes: adk (SAMN02745226_01676, A0A1M7T7Z9)
  AMP + ATP = 2 ADP [RHEA:12973]

Sub-pathway: AMP from adenine
Step 1 of 1: adenine phosphoribosyltransferase (EC 2.4.2.7). Genes: apt (SAMN02745226_01620, A0A1M7T6V9)
  AMP + diphosphate = 5-phospho-alpha-D-ribose 1-diphosphate + adenine [RHEA:16609]

Pathway: AMP biosynthesis via salvage pathway (purine metabolism) in Fervidobacterium gondwanense DSM 13020.
